Siroheme biosynthesis in Siminovitchia fortis

Class: Porphyrin-containing compound metabolism. Proteins placed by automatic annotation (unreviewed entries).

Sub-pathway: sirohydrochlorin from precorrin-2
Step 1 of 1: precorrin-2 dehydrogenase (EC 1.3.1.76). Genes: D4N35_006685 (A0A443IWK0)
  precorrin-2 + NAD(+) = sirohydrochlorin + NADH + 2 H(+) [RHEA:15613]
